Organism: Caballeronia novacaledonica. Proteins placed by automatic annotation (unreviewed entries).

Sub-pathway: (S)-malate from fumarate
Step 1 of 1: fumarate hydratase (EC 4.2.1.2). Genes: fumC (NOV72_05602, A0A2U3IDW4)
  (S)-malate = fumarate + H2O [RHEA:12460]

Sub-pathway: isocitrate from oxaloacetate
Step 1 of 2: citrate synthase (unknown stereospecificity) (EC 2.3.3.16); citrate (Si)-synthase (EC 2.3.3.1). Genes: NOV72_01915 (A0A2U3I3H2)
  oxaloacetate + acetyl-CoA + H2O = citrate + CoA + H(+) [RHEA:16845]
Step 1 of 2: citrate synthase (unknown stereospecificity) (EC 2.3.3.16); citrate (Si)-synthase (EC 2.3.3.1); 2-methylcitrate synthase (EC 2.3.3.5). Genes: NOV72_03353 (A0A2U3I7Q4)
  oxaloacetate + acetyl-CoA + H2O = citrate + CoA + H(+) [RHEA:16845]
  propanoyl-CoA + oxaloacetate + H2O = (2S,3S)-2-methylcitrate + CoA + H(+) [RHEA:23780]
Step 2 of 2: aconitate hydratase (EC 4.2.1.3); 2-methylisocitrate dehydratase (EC 4.2.1.99). Genes: NOV72_01623 (A0A2U3I2Q4), NOV72_03356 (A0A2U3I7I7)
  citrate = D-threo-isocitrate [RHEA:10336]
  (2S,3R)-3-hydroxybutane-1,2,3-tricarboxylate = 2-methyl-cis-aconitate + H2O [RHEA:17941]

Sub-pathway: succinate from succinyl-CoA (ligase route)
Step 1 of 1: succinate--CoA ligase (ADP-forming) (EC 6.2.1.5); succinate--CoA ligase (GDP-forming) (EC 6.2.1.4). Genes: sucD (NOV72_02141, A0A2U3I470), sucC (NOV72_02142, A0A2U3I479), sucD (CBA19CS42_03165, A0A2U3I4H1), sucC (NOV72_02232, A0A2U3I4H4)
  succinate + ATP + CoA = succinyl-CoA + ADP + phosphate [RHEA:17661]
  GTP + succinate + CoA = succinyl-CoA + GDP + phosphate [RHEA:22120]

Not placed at a step:
Other members. Genes: NOV72_04901 (A0A2U3IBV9), NOV72_06226 (A0A2U3IFY0)

Pathway: tricarboxylic acid cycle (carbohydrate metabolism) in Caballeronia novacaledonica.
